Organism: Equus caballus

Receptors in cell-cell communication lists:
1. ACKR4: listed by ConnectomeDB2025; inferred from the human pair; PMID 23341447, 32480426
2. CCR10: listed by ConnectomeDB2025; inferred from the human pair; PMID 10706668
3. CCR9: listed by ConnectomeDB2025; inferred from the human pair; PMID 10229797, 10498628, 11159507

Ligand: CCL25